Chlorocyclohexane and chlorobenzene degradation - Stutzerimonas chloritidismutans
KEGG pathway pchl00361
Organism: Stutzerimonas chloritidismutans (Prokaryotes > Bacteria > other Gammaproteobacteria > Stutzerimonas)
Genes are placed on KEGG's reference pathway by orthology. The organism may not use every step.
Only part of this genome's gene assignments is listed here.
Class: Metabolism > Xenobiotics biodegradation and metabolism

## Reactions
* 2,5-Dichloro-carboxymethylenebut-2-en-4-olide => 2,5-Dichloro-4-oxohex-2-enedioate. 2,5-Dichloro-carboxymethylenebut-2-en-4-olide + H2O <=> 2,5-Dichloro-4-oxohex-2-enedioate (R06835, EC 3.1.1.45). Catalysed by carboxymethylenebutenolidase: LLJ08_05920.
* cis-2-Chloro-4-carboxymethylenebut-2-en-1,4-olide => 2-Chloromaleylacetate. cis-2-Chloro-4-carboxymethylenebut-2-en-1,4-olide + H2O <=> 2-Chloromaleylacetate (R05511, EC 3.1.1.45). Catalysed by carboxymethylenebutenolidase: LLJ08_05920.
* trans-4-Carboxymethylenebut-2-en-4-olide => 2-Maleylacetate. trans-4-Carboxymethylenebut-2-en-4-olide + H2O <=> 2-Maleylacetate (R06838, EC 3.1.1.45). Catalysed by carboxymethylenebutenolidase: LLJ08_05920.
* 4-Chlorocatechol => 3-Chloro-cis,cis-muconate. 4-Chlorocatechol + Oxygen <=> 3-Chloro-cis,cis-muconate (R04258, EC 1.13.11.1). Catalysed by catechol 1,2-dioxygenase: catA (LLJ08_12910).
* cis-4-Carboxymethylenebut-2-en-4-olide => 2-Maleylacetate. cis-4-Carboxymethylenebut-2-en-4-olide + H2O <=> 2-Maleylacetate (R03893, EC 3.1.1.45). Catalysed by carboxymethylenebutenolidase: LLJ08_05920.
* 3-Chloro-cis,cis-muconate => Protoanemonin. 3-Chloro-cis,cis-muconate <=> Protoanemonin + Hydrochloric acid + CO2 (R05390, EC 5.5.1.1). Catalysed by muconate cycloisomerase: LLJ08_12920.
* Protoanemonin => cis-Acetylacrylate. Protoanemonin + H2O <=> cis-Acetylacrylate (R05510, EC 3.1.1.45). Catalysed by carboxymethylenebutenolidase: LLJ08_05920.
* Tetrachlorocatechol => Tetrachloro-cis,cis-muconate. Tetrachlorocatechol + Oxygen <=> Tetrachloro-cis,cis-muconate (R09134, EC 1.13.11.1). Catalysed by catechol 1,2-dioxygenase: catA.
* 2,3,5-Trichlorodienelactone => 2,3,5-Trichloromaleylacetate. 2,3,5-Trichlorodienelactone + H2O <=> 2,3,5-Trichloromaleylacetate (R09136, EC 3.1.1.45). Catalysed by carboxymethylenebutenolidase: LLJ08_05920.
